IMP biosynthesis via de novo pathway in Elysia chlorotica

Class: Purine metabolism. Proteins placed by automatic annotation (unreviewed entries).

Sub-pathway: 5-amino-1-(5-phospho-D-ribosyl)imidazole from N(2)-formyl-N(1)-(5-phospho-D-ribosyl)glycinamide
Step 1 of 2: phosphoribosylformylglycinamidine synthase (EC 6.3.5.3). Genes: EGW08_003065 (A0A3S1ADJ1), EGW08_023673 (A0A3S1AVP6)
  N(2)-formyl-N(1)-(5-phospho-beta-D-ribosyl)glycinamide + L-glutamine + ATP + H2O = 2-formamido-N(1)-(5-O-phospho-beta-D-ribosyl)acetamidine + L-glutamate + ADP + phosphate + H(+) [RHEA:17129]

Sub-pathway: IMP from 5-formamido-1-(5-phospho-D-ribosyl)imidazole-4-carboxamide
Step 1 of 1: IMP cyclohydrolase (EC 3.5.4.10); phosphoribosylaminoimidazolecarboxamide formyltransferase (EC 2.1.2.3). Genes: EGW08_023153 (A0A433SJ83), EGW08_013299 (A0A433TBF4)
  IMP + H2O = 5-formamido-1-(5-phospho-D-ribosyl)imidazole-4-carboxamide [RHEA:18445]
  (6R)-10-formyltetrahydrofolate + 5-amino-1-(5-phospho-beta-D-ribosyl)imidazole-4-carboxamide = 5-formamido-1-(5-phospho-D-ribosyl)imidazole-4-carboxamide + (6S)-5,6,7,8-tetrahydrofolate [RHEA:22192]
  10-formyldihydrofolate + 5-amino-1-(5-phospho-beta-D-ribosyl)imidazole-4-carboxamide = 5-formamido-1-(5-phospho-D-ribosyl)imidazole-4-carboxamide + 7,8-dihydrofolate [RHEA:59144]

Not placed at a step:
Other members. Genes: EGW08_012551 (A0A3S1A0M1), EGW08_003541 (A0A3S1BU38)
